Organism: Utricularia gibba
Source: MapMan bin assignment (PLAZA 5.0)

Genes assigned to this bin (2):
- unitig_46.g18756
- unitig_0.g1833

MapMan bin: RNA biosynthesis > organelle machinery > RNA polymerase activities > plastid-encoded RNA polymerase (PEP) complex > essential co-factor components > component PAP9/FSD2
Identifier: 15.6.1.2.2.9
Parent bin: RNA biosynthesis > organelle machinery > RNA polymerase activities > plastid-encoded RNA polymerase (PEP) complex > essential co-factor components
